Organism: Cupriavidus necator H16. Proteins placed by automatic annotation (unreviewed entries).

Sub-pathway: AMP from IMP
Step 1 of 2: adenylosuccinate synthase (EC 6.3.4.4). Genes: purA2 (H16_B1994, Q0JZP8), purA (H16_A2354, Q0K972)
  IMP + L-aspartate + GTP = N(6)-(1,2-dicarboxyethyl)-AMP + GDP + phosphate + 2 H(+) [RHEA:15753]
Step 2 of 2: adenylosuccinate lyase (EC 4.3.2.2). Genes: purB (H16_A3124, Q0K722)
  N(6)-(1,2-dicarboxyethyl)-AMP = fumarate + AMP [RHEA:16853]
  (2S)-2-[5-amino-1-(5-phospho-beta-D-ribosyl)imidazole-4-carboxamido]succinate = 5-amino-1-(5-phospho-beta-D-ribosyl)imidazole-4-carboxamide + fumarate [RHEA:23920]

Pathway: AMP biosynthesis via de novo pathway (purine metabolism) in Cupriavidus necator H16.
